# Protein homeostasis > protein quality control > ER Quality Control (ERQC) machinery > calnexin/calreticulin chaperone system > alpha-1,2 mannosidase (MNS)

Organism: Capsicum annuum
Source: MapMan bin assignment (PLAZA 5.0)

Genes assigned to this bin (1):
- CAN.G702.40

Identifier: 19.1.1.1.3
Parent bin: Protein homeostasis > protein quality control > ER Quality Control (ERQC) machinery > calnexin/calreticulin chaperone system
